Molybdopterin biosynthesis in SAR92 clade bacterium H455

Genome GCA_024802545.1 (Gammaproteobacteria); 8 of 12 orthologous groups present.

- MoaA, GTP 3',8-cyclase MoaA (COG2896; EC 4.1.99.22): NYF23_09665 (UVW34285.1, 336 aa)
- MoaC, Molybdenum cofactor biosynthesis enzyme MoaC (COG0315; EC 4.6.1.17): NYF23_09700 (UVW34292.1, 157 aa)
- MoaE, Molybdopterin synthase catalytic subunit MoaE (COG0314; EC 2.8.1.12): NYF23_09690 (UVW34290.1, 172 aa)
- MoaD, Molybdopterin synthase sulfur carrier subunit MoaD (COG1977; EC 2.8.1.12): NYF23_09695 (UVW34291.1, 79 aa)
- MobA, Molybdopterin-guanine dinucleotide biosynthesis protein A (COG0746; EC 2.7.7.77): NYF23_09685 (UVW34289.1, 197 aa)
- ThiF, Molybdopterin biosynthesis adenylyltransferase (COG0476; EC 2.7.7.80): NYF23_09680 (UVW34288.1, 249 aa)
- MoeA, Molybdopterin Mo-transferase (COG0303; EC 2.10.1.1): NYF23_09670 (UVW34286.1, 392 aa)
- MoaB, Molybdopterin adenylyltransferase MoaB/MogA (COG0521; EC 2.7.7.75): NYF23_09675 (UVW34287.1, 174 aa)
Not found in this genome: ModA (COG0725), ModB (COG4149), ModC (COG4148), MobB (COG1763)
